# RNA degradation - Rhipicephalus microplus (southern cattle tick)
KEGG pathway rmp03018
Organism: Rhipicephalus microplus (southern cattle tick) (Eukaryotes > Animals > other Arthropods > Chelicerates)
Derived from the reference map by orthology, which does not show that the pathway is active here.
Class: Genetic Information Processing > Folding, sorting and degradation

Interactions and regulation (reference wiring, genes placed by orthology):
  PAN2 binds PAN3.
  119167073 [PABPC] binds 119179972 [TOB] group (119179972 [TOB], 119180285 [TOB], 119171683 [TOB], 119174910 [TOB]).
  119167073 [PABPC] activates PAN3 by binding.
  119167073 [PABPC] activates 119182236 [CNOT7_8] group (119182236 [CNOT7_8], 119183422 [CNOT7_8], 119185514 [CNOT7_8], 119162016 [CNOT7_8], 119162017 [CNOT7_8], 119162018 [CNOT7_8], 119162336 [CNOT7_8], 119178116 [CNOT7_8], 119167406 [CNOT7_8], 119178531 [CNOT7_8]).

Genes:
  Dcps (119163629): m7GpppX diphosphatase-like [K12584; EC 3.6.1.59]
  Csl4 (119175934): exosome complex component CSL4-like [K07573]
  Rrp4 (119161542): exosome complex component RRP4-like [K03679]
  Rrp40 (119180926): exosome complex component RRP40-like [K03681]
  119170439: exosome complex component RRP43-like [K12586]
  119170641: exosome complex component MTR3-like [K12587]
  Rrp42 (119176245): exosome complex component RRP42-like [K12589]
  119176209: LOW QUALITY PROTEIN: exosome complex component RRP41-like [K11600]
  Ski6 (119176211): exosome complex component RRP41-like [K11600]
  Rrp46 (119171650): exosome complex component RRP46-like [K12590]
  Rrp45 (119180712): LOW QUALITY PROTEIN: exosome complex component RRP45-like [K03678]
  Dis3 (119170066): LOW QUALITY PROTEIN: exosome complex exonuclease RRP44-like [K12585; EC 3.1.13.-]
  Rrp6 (119183051): exosome component 10-like [K12591; EC 3.1.13.-]
  Rrp47 (119167720): nuclear nucleic acid-binding protein C1D-like [K12592]
  Mpp6 (119176119): M-phase phosphoprotein 6-like [K12593]
  119176348: terminal nucleotidyltransferase 4B-like isoform X1 [K03514; EC 2.7.7.19]
  Mtr4 (119181386): exosome RNA helicase MTR4-like [K12598; EC 5.6.2.6]
  tst (119161489): helicase SKI2W-like isoform X1 [K12599; EC 5.6.2.6]
  119166991: LOW QUALITY PROTEIN: tetratricopeptide repeat protein 37-like [K12600]
  119171656: WD repeat-containing protein 61-like [K12602]
  twin (119187862): CCR4-NOT transcription complex subunit 6-like [K12603; EC 3.1.13.4]
  Not1 (119176451): LOW QUALITY PROTEIN: CCR4-NOT transcription complex subunit 1-like [K12604]
  119164100: CCR4-NOT transcription complex subunit 2-like [K12605]
  Not3 (119180218): CCR4-NOT transcription complex subunit 3-like isoform X1 [K12580]
  Cnot4 (119159669): LOW QUALITY PROTEIN: CCR4-NOT transcription complex subunit 4-like [K10643; EC 2.3.2.27]
  119182236: CCR4-NOT transcription complex subunit 8-like [K12581]
  119183422: LOW QUALITY PROTEIN: CCR4-NOT transcription complex subunit 7-like [K12581]
  119185514: CCR4-NOT transcription complex subunit 7-like [K12581]
  119162016: LOW QUALITY PROTEIN: CCR4-NOT transcription complex subunit 7-like [K12581]
  119162017: CCR4-NOT transcription complex subunit 7-like [K12581]
  119162018: LOW QUALITY PROTEIN: CCR4-NOT transcription complex subunit 7-like [K12581]
  119162336: LOW QUALITY PROTEIN: CCR4-NOT transcription complex subunit 7-like [K12581]
  119178116: CCR4-NOT transcription complex subunit 7-like [K12581]
  119167406: LOW QUALITY PROTEIN: CCR4-NOT transcription complex subunit 7-like [K12581]
  119178531: CCR4-NOT transcription complex subunit 7-like [K12581]
  Not10 (119174101): CCR4-NOT transcription complex subunit 10-like [K12607]
  119174611: LOW QUALITY PROTEIN: ATP-dependent DNA/RNA helicase DHX36-like [K14442; EC 5.6.2.6]
  119181652: LOW QUALITY PROTEIN: pre-piRNA 3'-exonuclease trimmer-like [K01148; EC 3.1.13.4]
  119179485: poly(A)-specific ribonuclease PARN-like isoform X1 [K01148; EC 3.1.13.4]
  119179972: protein Tob1-like isoform X1 [K14443]
  119180285: protein Tob1-like isoform X1 [K14443]
  119171683: protein BTG4-like [K14443]
  119174910: protein BTG2-like [K14443]
  119167073: polyadenylate-binding protein 4-like [K13126]
  PAN2 (119178603): PAN2-PAN3 deadenylation complex catalytic subunit PAN2-like [K12571; EC 3.1.13.4]
  PAN3 (119179458): PAN2-PAN3 deadenylation complex subunit pan3-like isoform X1 [K12572]
  119163458: mRNA-decapping enzyme 1A-like [K12610; EC 3.-.-.-]
  DCP2 (119172116): m7GpppN-mRNA hydrolase-like [K12613; EC 3.6.1.62]
  me31B (119172313): ATP-dependent RNA helicase me31b-like isoform X1 [K12614; EC 5.6.2.7]
  119187786: enhancer of mRNA-decapping protein 3-like [K12615]
  119176980: enhancer of mRNA-decapping protein 4-like [K12616]
  119163941: protein PAT1 homolog 1-like isoform X1 [K12617]
  pcm (119172788): 5'-3' exoribonuclease 1-like isoform X1 [K12618; EC 3.1.13.-]
  119159671: 5'-3' exoribonuclease 2-like [K12619; EC 3.1.13.-]
  Rat1 (119167496): 5'-3' exoribonuclease 2-like isoform X1 [K12619; EC 3.1.13.-]
  119173306: U8 snoRNA-decapping enzyme-like [K16855; EC 3.6.1.62, 3.6.1.64]
  119169789: U6 snRNA-associated Sm-like protein LSm1 [K12620]
  119163394: U6 snRNA-associated Sm-like protein LSm2 isoform X1 [K12621]
  119181070: U6 snRNA-associated Sm-like protein LSm4 [K12623]
  119177266: U6 snRNA-associated Sm-like protein LSm5 [K12624]
  LSm7 (119163825): U6 snRNA-associated Sm-like protein LSm7 [K12626]
  119174940: U6 snRNA-associated Sm-like protein LSm8 [K12627]
  Eno (119176324): LOW QUALITY PROTEIN: enolase-like [K01689; EC 4.2.1.11]
  PNPase (119167193): polyribonucleotide nucleotidyltransferase 1, mitochondrial-like [K00962; EC 2.7.7.8]
  Pfk (119169688): LOW QUALITY PROTEIN: ATP-dependent 6-phosphofructokinase-like [K00850; EC 2.7.1.11]
  Hsc70-5 (119176220): stress-70 protein, mitochondrial-like [K04043]
  119178179: heat shock protein 60A-like isoform X1 [K04077; EC 5.6.1.7]
